NAD(+) biosynthesis in Phialophora macrospora

Class: Cofactor biosynthesis. Proteins placed by automatic annotation (unreviewed entries).

Sub-pathway: nicotinate D-ribonucleotide from nicotinate
Step 1 of 1: nicotinate phosphoribosyltransferase (EC 6.3.4.21). Genes: PV04_00588 (A0A0D2D4A2)
  5-phospho-alpha-D-ribose 1-diphosphate + nicotinate + ATP + H2O = nicotinate beta-D-ribonucleotide + ADP + phosphate + diphosphate [RHEA:36163]

Sub-pathway: quinolinate from L-kynurenine
Step 1 of 3: kynurenine 3-monooxygenase (EC 1.14.13.9). Genes: BNA4 (PV04_00705, A0A0D2G1A9)
  L-kynurenine + NADPH + O2 + H(+) = 3-hydroxy-L-kynurenine + NADP(+) + H2O [RHEA:20545]
Step 2 of 3: kynureninase (EC 3.7.1.3). Genes: BNA5 (PV04_05668, A0A0D2DW35)
  L-kynurenine + H2O = anthranilate + L-alanine + H(+) [RHEA:16813]
  3-hydroxy-L-kynurenine + H2O = 3-hydroxyanthranilate + L-alanine + H(+) [RHEA:25143]
Step 2 of 3: kynureninase (EC 3.7.1.3). Genes: BNA5 (PV04_06862, A0A0D2FLM8)
  3-hydroxy-L-kynurenine + H2O = 3-hydroxyanthranilate + L-alanine + H(+) [RHEA:25143]
  L-kynurenine + H2O = anthranilate + L-alanine + H(+) [RHEA:16813]
Step 3 of 3: 3-hydroxyanthranilate 3,4-dioxygenase (EC 1.13.11.6). Genes: BNA1 (PV04_05837, A0A0D2G389)
  3-hydroxyanthranilate + O2 = (2Z,4Z)-2-amino-3-carboxymuconate 6-semialdehyde [RHEA:17953]

Sub-pathway: nicotinate D-ribonucleotide from quinolinate
Step 1 of 1: nicotinate-nucleotide diphosphorylase (carboxylating) (EC 2.4.2.19). Genes: PV04_04099 (A0A0D2E1C9)
  nicotinate beta-D-ribonucleotide + CO2 + diphosphate = quinolinate + 5-phospho-alpha-D-ribose 1-diphosphate + 2 H(+) [RHEA:12733]

Sub-pathway: deamido-NAD(+) from nicotinate D-ribonucleotide
Step 1 of 1: nicotinate-nucleotide adenylyltransferase (EC 2.7.7.18); nicotinamide-nucleotide adenylyltransferase (EC 2.7.7.1). Genes: PV04_10123 (A0A0D2CDT5)
  nicotinate beta-D-ribonucleotide + ATP + H(+) = deamido-NAD(+) + diphosphate [RHEA:22860]
  beta-nicotinamide D-ribonucleotide + ATP + H(+) = diphosphate + NAD(+) [RHEA:21360]

Sub-pathway: NAD(+) from deamido-NAD(+) (L-Gln route)
Step 1 of 1: NAD(+) synthase (glutamine-hydrolyzing) (EC 6.3.5.1). Genes: PV04_07336 (A0A0D2FYU9)
  deamido-NAD(+) + L-glutamine + ATP + H2O = L-glutamate + AMP + diphosphate + NAD(+) + H(+) [RHEA:24384]
